LPS lipid A biosynthesis in Helicobacter japonicus

Class: Bacterial outer membrane biogenesis. Proteins placed by automatic annotation (unreviewed entries).

Member: UDP-N-acetylglucosamine diphosphorylase (EC 2.7.7.23); glucosamine-1-phosphate N-acetyltransferase (EC 2.3.1.157). Genes: glmU (LS65_006320, A0A4U8TLR0)
  N-acetyl-alpha-D-glucosamine 1-phosphate + UTP + H(+) = UDP-N-acetyl-alpha-D-glucosamine + diphosphate [RHEA:13509]
  alpha-D-glucosamine 1-phosphate + acetyl-CoA = N-acetyl-alpha-D-glucosamine 1-phosphate + CoA + H(+) [RHEA:13725]
Member: UDP-3-O-(3-hydroxymyristoyl)glucosamine N-acyltransferase (EC 2.3.1.191). Genes: lpxD (LS65_007550, A0A4U8TNU3)
  a UDP-3-O-[(3R)-3-hydroxyacyl]-alpha-D-glucosamine + a (3R)-hydroxyacyl-[ACP] = a UDP-2-N,3-O-bis[(3R)-3-hydroxyacyl]-alpha-D-glucosamine + holo-[ACP] + H(+) [RHEA:53836]
